O-Antigen nucleotide sugar biosynthesis - Mytilus californianus (California mussel)
KEGG pathway mcaf00541
Organism: Mytilus californianus (California mussel) (Eukaryotes > Animals > other Protostomes > Mollusks)
Derived from the reference map by orthology, which does not show that the pathway is active here.
Class: Metabolism > Glycan biosynthesis and metabolism

## GDP-L-Fuc biosynthesis, GDP-Man => GDP-L-Fuc (module M01016, complete in this genome)
(1) GDP-mannose => GDP-4-dehydro-6-deoxy-D-mannose. GDP-mannose <=> GDP-4-dehydro-6-deoxy-D-mannose + H2O (R00888, EC 4.2.1.47). Catalysed by GDPmannose 4,6-dehydratase: 127702941.
(2) GDP-4-dehydro-6-deoxy-D-mannose => GDP-L-fucose. GDP-L-fucose + NADP+ <=> GDP-4-dehydro-6-deoxy-D-mannose + NADPH + H+ (R05692, EC 1.1.1.271). Catalysed by GDP-L-fucose synthase: 127724246.

## Further reactions
- UDP-glucose => UDP-glucuronate. UDP-glucose + H2O + 2 NAD+ <=> UDP-glucuronate + 2 NADH + 2 H+ (R00286, EC 1.1.1.22). Catalysed by UDPglucose 6-dehydrogenase: 127716409.
- D-Mannose 1-phosphate <=> GDP-mannose. GTP + D-Mannose 1-phosphate <=> Diphosphate + GDP-mannose (R00885, EC 2.7.7.13). Catalysed by mannose-1-phosphate guanylyltransferase: 127701305, 127717495.
- Ferricytochrome b5 => Ferrocytochrome b5. NADH + 2 Ferricytochrome b5 <=> NAD+ + 2 Ferrocytochrome b5 + H+ (R00100, EC 1.6.2.2). Catalysed by cytochrome-b5 reductase: 127704207.
- N-Acetylneuraminate => N-Acetyl-D-mannosamine. N-Acetylneuraminate <=> N-Acetyl-D-mannosamine + Pyruvate (R01811, EC 4.1.3.3). Catalysed by N-acetylneuraminate lyase: 127729757.
- D-Glucose 1-phosphate <=> UDP-glucose. UTP + D-Glucose 1-phosphate <=> Diphosphate + UDP-glucose (R00289, EC 2.7.7.9). Catalysed by UTP--glucose-1-phosphate uridylyltransferase: 127698661.
- N-Acetyl-alpha-D-glucosamine 1-phosphate => UDP-N-acetyl-alpha-D-glucosamine. UTP + N-Acetyl-alpha-D-glucosamine 1-phosphate <=> Diphosphate + UDP-N-acetyl-alpha-D-glucosamine (R00416, EC 2.7.7.23). Catalysed by UDP-N-acetylglucosamine/UDP-N-acetylgalactosamine diphosphorylase: 127705401.

## Modules complete in this genome
- GDP-L-Fuc biosynthesis, GDP-Man => GDP-L-Fuc (M01016)
